Organism: Photorhabdus khanii NC19. Proteins placed by automatic annotation (unreviewed entries).

Sub-pathway: glycolate from 2-phosphoglycolate
Step 1 of 1: phosphoglycolate phosphatase (EC 3.1.3.18). Genes: PTE_02429 (W3V7E7)
  2-phosphoglycolate + H2O = glycolate + phosphate [RHEA:14369]

Pathway: glycolate biosynthesis (organic acid metabolism) in Photorhabdus khanii NC19.
